# Biotin metabolism - Micromonospora carbonacea
KEGG pathway mcab00780
Organism: Micromonospora carbonacea (Prokaryotes > Bacteria > Actinomycetota > Micromonospora)
Projected from a reference pathway through KEGG orthologs, so not all of it need apply to this organism.
Class: Metabolism > Metabolism of cofactors and vitamins

Biotin biosynthesis, pimeloyl-ACP/CoA => biotin (module M00123, complete in this genome):
1) Pimeloyl-[acyl-carrier protein] => 8-Amino-7-oxononanoate. Pimeloyl-[acyl-carrier protein] + L-Alanine <=> 8-Amino-7-oxononanoate + Acyl-carrier protein + CO2 (R10124, EC 2.3.1.47). Catalysed by 8-amino-7-oxononanoate synthase: HXZ27_09675.
2) New starting compound: Pimeloyl-CoA => 8-Amino-7-oxononanoate. Pimeloyl-CoA + L-Alanine <=> 8-Amino-7-oxononanoate + CoA + CO2 (R03210, EC 2.3.1.47). Catalysed by 8-amino-7-oxononanoate synthase: HXZ27_09675.
3) 8-Amino-7-oxononanoate => 7,8-Diaminononanoate. S-Adenosyl-L-methionine + 8-Amino-7-oxononanoate <=> S-Adenosyl-4-methylthio-2-oxobutanoate + 7,8-Diaminononanoate (R03231, EC 2.6.1.62). Catalysed by adenosylmethionine---8-amino-7-oxononanoate aminotransferase: HXZ27_20535.
4) 7,8-Diaminononanoate => Dethiobiotin. ATP + 7,8-Diaminononanoate + CO2 <=> ADP + Orthophosphate + Dethiobiotin (R03182, EC 6.3.3.3). Catalysed by dethiobiotin synthetase: bioD (HXZ27_09680).
5) Dethiobiotin => Biotin. Dethiobiotin + Sulfur donor + 2 S-Adenosyl-L-methionine + 2 e- + 2 H+ <=> Biotin + 2 L-Methionine + 2 5'-Deoxyadenosine (R01078, EC 2.8.1.6). Catalysed by biotin synthase: bioB (HXZ27_09670).

Further reactions:
  Malonyl-[acp] methyl ester => 3-Ketoglutaryl-[acp] methyl ester. Malonyl-[acp] methyl ester + Malonyl-[acyl-carrier protein] <=> 3-Ketoglutaryl-[acp] methyl ester + CO2 + Acyl-carrier protein (R10115, EC 2.3.1.179). Catalysed by 3-oxoacyl-[acyl-carrier-protein] synthase II: HXZ27_13425, HXZ27_13430, HXZ27_18190, HXZ27_18205, fabF (HXZ27_23830), HXZ27_30050, fabF (HXZ27_30060).
  3-Ketoglutaryl-[acp] methyl ester => 3-Hydroxyglutaryl-[acp] methyl ester. 3-Ketoglutaryl-[acp] methyl ester + NADPH + H+ <=> 3-Hydroxyglutaryl-[acp] methyl ester + NADP+ (R10116, EC 1.1.1.100). Catalysed by 3-oxoacyl-[acyl-carrier protein] reductase: HXZ27_00790, HXZ27_04330, HXZ27_10175, HXZ27_10800, HXZ27_12500, HXZ27_13450, HXZ27_14050, HXZ27_16030, HXZ27_21800, HXZ27_24585, fabG (HXZ27_26055).
  Glutaryl-[acp] methyl ester => 3-Ketopimeloyl-[acp] methyl ester. Glutaryl-[acp] methyl ester + Malonyl-[acyl-carrier protein] <=> 3-Ketopimeloyl-[acp] methyl ester + CO2 + Acyl-carrier protein (R10119, EC 2.3.1.179). Catalysed by 3-oxoacyl-[acyl-carrier-protein] synthase II: HXZ27_13425, HXZ27_13430, HXZ27_18190, HXZ27_18205, fabF, HXZ27_30050.
  3-Ketopimeloyl-[acp] methyl ester => 3-Hydroxypimeloyl-[acp] methyl ester. 3-Ketopimeloyl-[acp] methyl ester + NADPH + H+ <=> 3-Hydroxypimeloyl-[acp] methyl ester + NADP+ (R10120, EC 1.1.1.100). Catalysed by 3-oxoacyl-[acyl-carrier protein] reductase: HXZ27_00790, HXZ27_04330, HXZ27_10175, HXZ27_10800, HXZ27_12500, HXZ27_13450, HXZ27_14050, HXZ27_16030, HXZ27_21800, HXZ27_24585, fabG.
  8-Amino-7-(carboxyamino)nonanoate => Dethiobiotin. 8-Amino-7-(carboxyamino)nonanoate + ATP <=> Dethiobiotin + ADP + Orthophosphate (R12934, EC 6.3.3.3). Catalysed by dethiobiotin synthetase: bioD.
  Biotin => Biotinyl-5'-AMP. ATP + Biotin <=> Diphosphate + Biotinyl-5'-AMP (R01074, EC 6.3.4.15). Catalysed by BirA family transcriptional regulator, biotin operon repressor / biotin---[acetyl-CoA-carboxylase] ligase: HXZ27_05105.
  Biotinyl-5'-AMP => Holo-[carboxylase]. Biotinyl-5'-AMP + Apo-[carboxylase] <=> AMP + Holo-[carboxylase] (R05145, EC 6.3.4.15). Catalysed by BirA family transcriptional regulator, biotin operon repressor / biotin---[acetyl-CoA-carboxylase] ligase: HXZ27_05105.

Modules complete in this genome:
  Biotin biosynthesis, pimeloyl-ACP/CoA => biotin (M00123)
